Gluconeogenesis in Thermobifida fusca UPMC 901

Genome GCF_015034585.1 (Actinomycetota); 3 of 6 orthologous groups present.

- PpsA, Phosphoenolpyruvate synthase/pyruvate phosphate dikinase (COG0574; EC 2.7.9.1;EC 2.7.9.2): IM867_RS08655 (WP_011291310.1, 891 aa)
  pyruvate + phosphate + ATP = phosphoenolpyruvate + AMP + diphosphate + H(+); pyruvate + ATP + H2O = phosphoenolpyruvate + AMP + phosphate + 2 H(+)
- PckG, Phosphoenolpyruvate carboxykinase, GTP-dependent (COG1274; EC 4.1.1.32): IM867_RS04655 (WP_016187995.1, 595 aa)
  oxaloacetate + GTP = phosphoenolpyruvate + GDP + CO2
- SuhB, Archaeal fructose-1,6-bisphosphatase (COG0483; EC 3.1.3.11): IM867_RS07065 (WP_011290989.1, 268 aa), IM867_RS10460 (WP_011291659.1, 273 aa)
  beta-D-fructose 1,6-bisphosphate + H2O = beta-D-fructose 6-phosphate + phosphate
Not found in this genome: PckA (COG1866), Fbp (COG0158), FbpC (COG3855)
